Organism: Sequoiadendron giganteum
Source: MapMan bin assignment (PLAZA 5.0)

Protein kinase (2):
SEGI_38503, SEGI_15171

SNARE vesicle fusion complex (9):
SEGI_34611 SEGI_06627 SEGI_14835 SEGI_01703 SEGI_35709 SEGI_05986 SEGI_38022 SEGI_26778 SEGI_12220

Assembly protein (2):
SEGI_06431, SEGI_13368

Maturation factor (1):
SEGI_16447

Phragmoplastin (3):
SEGI_34298, SEGI_10287, SEGI_03635

Phragmoplastin-interacting factor (2):
SEGI_38671, SEGI_39288

MapMan bin: Cell cycle organisation > cytokinesis > cell-plate formation
Identifier: 13.4.2
Parent bin: Cell cycle organisation > cytokinesis
Child terms with annotated genes: Cell cycle organisation > cytokinesis > cell-plate formation > protein kinase (alpha-AURORA/AUR) (2); Cell cycle organisation > cytokinesis > cell-plate formation > SNARE cell-plate vesicle fusion complex (9); Cell cycle organisation > cytokinesis > cell-plate formation > cell-plate-SNARE assembly protein (SEC11/KEULE) (2); Cell cycle organisation > cytokinesis > cell-plate formation > cell plate maturation factor (AIR9) (1); Cell cycle organisation > cytokinesis > cell-plate formation > phragmoplastin (DRP1) (3); Cell cycle organisation > cytokinesis > cell-plate formation > phragmoplastin-interacting factor (PHIP1) (2)
